Protein biosynthesis > organelle machinery > mitochondrial ribosome > large ribosomal subunit proteome > component mtRPL3
Medicago truncatula, MapMan bin assignment (PLAZA 5.0)

Identifier: 17.7.1.1.4
Parent bin: Protein biosynthesis > organelle machinery > mitochondrial ribosome > large ribosomal subunit proteome

Genes assigned to this bin (2):
- Medtr6g006970
- Medtr1g093060
